# Chlorocyclohexane and chlorobenzene degradation - Streptomyces nigrescens
KEGG pathway snig00361
Organism: Streptomyces nigrescens (Prokaryotes > Bacteria > Actinomycetota > Streptomyces)
Derived from the reference map by orthology, which does not show that the pathway is active here.
Class: Metabolism > Xenobiotics biodegradation and metabolism

## Reactions
* 2,5-Dichloro-carboxymethylenebut-2-en-4-olide => 2,5-Dichloro-4-oxohex-2-enedioate. 2,5-Dichloro-carboxymethylenebut-2-en-4-olide + H2O <=> 2,5-Dichloro-4-oxohex-2-enedioate (R06835, EC 3.1.1.45). Catalysed by carboxymethylenebutenolidase: HEK616_77360, HEK616_32090, HEK616_43290.
* Chloroacetic acid => Glycolate. Chloroacetic acid + H2O <=> Glycolate + Hydrochloric acid (R05287, EC 3.8.1.2). Catalysed by 2-haloacid dehalogenase: HEK616_30880, dehII (HEK616_38300).
* cis-2-Chloro-4-carboxymethylenebut-2-en-1,4-olide => 2-Chloromaleylacetate. cis-2-Chloro-4-carboxymethylenebut-2-en-1,4-olide + H2O <=> 2-Chloromaleylacetate (R05511, EC 3.1.1.45). Catalysed by carboxymethylenebutenolidase: HEK616_77360, HEK616_32090, HEK616_43290.
* trans-4-Carboxymethylenebut-2-en-4-olide => 2-Maleylacetate. trans-4-Carboxymethylenebut-2-en-4-olide + H2O <=> 2-Maleylacetate (R06838, EC 3.1.1.45). Catalysed by carboxymethylenebutenolidase: HEK616_77360, HEK616_32090, HEK616_43290.
* cis-4-Carboxymethylenebut-2-en-4-olide => 2-Maleylacetate. cis-4-Carboxymethylenebut-2-en-4-olide + H2O <=> 2-Maleylacetate (R03893, EC 3.1.1.45). Catalysed by carboxymethylenebutenolidase: HEK616_77360, HEK616_32090, HEK616_43290.
* Protoanemonin => cis-Acetylacrylate. Protoanemonin + H2O <=> cis-Acetylacrylate (R05510, EC 3.1.1.45). Catalysed by carboxymethylenebutenolidase: HEK616_77360, HEK616_32090, HEK616_43290.
* 2,3,5-Trichlorodienelactone => 2,3,5-Trichloromaleylacetate. 2,3,5-Trichlorodienelactone + H2O <=> 2,3,5-Trichloromaleylacetate (R09136, EC 3.1.1.45). Catalysed by carboxymethylenebutenolidase: HEK616_77360, HEK616_32090, HEK616_43290.
